Organism: Secundilactobacillus collinoides. Proteins placed by automatic annotation (unreviewed entries).

Sub-pathway: (S)-malate from fumarate
Step 1 of 1: fumarate hydratase (EC 4.2.1.2). Genes: fumC (TY91_11465, A0A166GG57)
  (S)-malate = fumarate + H2O [RHEA:12460]

Sub-pathway: isocitrate from oxaloacetate
Step 1 of 2: citrate synthase (unknown stereospecificity) (EC 2.3.3.16); citrate (Si)-synthase (EC 2.3.3.1). Genes: TY91_04815 (A0A166HDK3)
  oxaloacetate + acetyl-CoA + H2O = citrate + CoA + H(+) [RHEA:16845]
Step 2 of 2: aconitate hydratase (EC 4.2.1.3). Genes: TY91_11480 (A0A166GG77), TY91_11485 (A0A166GG87), TY91_04820 (A0A166HDR6)
  citrate = D-threo-isocitrate [RHEA:10336]

Pathway: tricarboxylic acid cycle (carbohydrate metabolism) in Secundilactobacillus collinoides.
